L-valine biosynthesis in Methylomagnum ishizawai

Class: Amino-acid biosynthesis. Proteins placed by automatic annotation (unreviewed entries).

Sub-pathway: L-valine from pyruvate
Step 1 of 4: acetolactate synthase (EC 2.2.1.6). Genes: SAMN02949497_2584 (A0A1Y6CXZ9), SAMN02949497_2585 (A0A1Y6D3W1)
  2 pyruvate + H(+) = (2S)-2-acetolactate + CO2 [RHEA:25249]
Step 2 of 4: ketol-acid reductoisomerase (NADP(+)) (EC 1.1.1.86); ketol-acid reductoisomerase [NAD(P)(+)] (EC 1.1.1.383). Genes: ilvC (SAMN02949497_2582, A0A1Y6CX30)
  (2R)-2,3-dihydroxy-3-methylbutanoate + NADP(+) = (2S)-2-acetolactate + NADPH + H(+) [RHEA:22068]
  (2R,3R)-2,3-dihydroxy-3-methylpentanoate + NADP(+) = (S)-2-ethyl-2-hydroxy-3-oxobutanoate + NADPH + H(+) [RHEA:13493]
Step 3 of 4: dihydroxy-acid dehydratase (EC 4.2.1.9). Genes: ilvD (SAMN02949497_4044, A0A1Y6D137)
  (2R)-2,3-dihydroxy-3-methylbutanoate = 3-methyl-2-oxobutanoate + H2O [RHEA:24809]
  (2R,3R)-2,3-dihydroxy-3-methylpentanoate = (S)-3-methyl-2-oxopentanoate + H2O [RHEA:27694]
Step 4 of 4: branched-chain-amino-acid transaminase (EC 2.6.1.42). Genes: ilvE (SAMN02949497_2433, A0A1Y6CWQ1)
  L-leucine + 2-oxoglutarate = 4-methyl-2-oxopentanoate + L-glutamate [RHEA:18321]
  L-valine + 2-oxoglutarate = 3-methyl-2-oxobutanoate + L-glutamate [RHEA:24813]
  L-isoleucine + 2-oxoglutarate = (S)-3-methyl-2-oxopentanoate + L-glutamate [RHEA:24801]
